# Lipid metabolism > fatty acid metabolism > plastidial fatty acid synthase (ptFAS) system > termination of fatty acid chains

Organism: Cucumis sativus
Source: MapMan bin assignment (MapMan store resource 536)

Lipid metabolism > fatty acid metabolism > plastidial fatty acid synthase (ptFAS) system > termination of fatty acid chains > oleoyl-ACP thioesterase (FATA) (1):
- csav3_7g026160

Lipid metabolism > fatty acid metabolism > plastidial fatty acid synthase (ptFAS) system > termination of fatty acid chains > palmitoyl-ACP thioesterase (FATB) (3):
csav3_1g009790, csav3_1g030920, csav3_2g002490

Identifier: 5.1.4.7
Parent bin: Lipid metabolism > fatty acid metabolism > plastidial fatty acid synthase (ptFAS) system
Child terms with annotated genes: Lipid metabolism > fatty acid metabolism > plastidial fatty acid synthase (ptFAS) system > termination of fatty acid chains > oleoyl-ACP thioesterase (FATA) (1); Lipid metabolism > fatty acid metabolism > plastidial fatty acid synthase (ptFAS) system > termination of fatty acid chains > palmitoyl-ACP thioesterase (FATB) (3)
